Organism: Mus musculus (translated from human by orthology)
Evidence: text mining, prediction, high-throughput screens or automatic expansion of pathway diagrams; not curated as such by hand

Text-mined or predicted regulation:
- Foxn1 (Forkhead box protein N1) induces transcription of [this gene product] [ExTRI; PMID 21051540]
- Mbd2 (Methyl-CpG-binding domain protein 2) induces transcription of [this gene product] [ExTRI; PMID 22020899]
- Ncoa1 (Nuclear receptor coactivator 1) induces transcription of [this gene product] [ExTRI; PMID 19194461]
- Tcf12 (Transcription factor 12) induces transcription of [this gene product] [ExTRI; PMID 19910458]
- Tfcp2l1 (Transcription factor CP2-like protein 1) induces transcription of [this gene product] [ExTRI; PMID 17938240]
- Zfp57 (Zinc finger protein 57) induces transcription of [this gene product] [ExTRI; PMID 17938240]
- Transcription factors without a cited paper, each regulates transcription of [this gene product]: Cebpa, Egr1, Ets1, Fos, Foxa1, Foxp1, Gata3, Hnf4a, Sox2, Stat1, Tfap2c, Znf263 [PAZAR, DoRothEA confidence D]; E2f1 [HOCOMOCO, PAZAR, DoRothEA confidence C]; Elk1, Elk4, Zfp644 [ReMap, DoRothEA confidence D]; Max [ENCODE-proximal]; Setdb1, Srf [ENCODE-proximal, ReMap, DoRothEA confidence D]

Target: Kdm3a
Identifier: Q6PCM1
Protein name: Lysine-specific demethylase 3A